A KEGG organism pathway
Organism: Fusobacterium ulcerans (Prokaryotes > Bacteria > Fusobacteriota > Fusobacterium)
The steps and any description are KEGG's general ones. This genome's genes are matched to them by orthology.

Reactions
* Lactoyl-CoA => (S)-Lactate. Lactoyl-CoA + Acetate <=> (S)-Lactate + Acetyl-CoA (R05508, EC 2.8.3.1). Catalysed by propionate CoA-transferase: C4N20_10235.
* Acrylamide => Acrylic acid. Acrylic acid + Ammonia <=> Acrylamide + H2O (R05551, EC 3.5.1.4). Catalysed by amidase: C4N20_07140.
* 2-Phenylacetamide => Phenylacetic acid. 2-Phenylacetamide + H2O <=> Phenylacetic acid + Ammonia (R02540, EC 3.5.1.4). Catalysed by amidase: C4N20_07140.
* Phenylacetonitrile => Phenylacetic acid. Phenylacetonitrile + 2 H2O <=> Phenylacetic acid + Ammonia (R07855, EC 3.5.5.1). Catalysed by nitrilase: C4N20_08085.

This pathway is Styrene degradation - Fusobacterium ulcerans.
KEGG pathway ful00643
Class: Metabolism > Xenobiotics biodegradation and metabolism
